# Protein translocation > mitochondrion > outer mitochondrion membrane TOM translocation system > component Tom20

Organism: Chenopodium quinoa
Source: MapMan bin assignment (PLAZA 5.0)

Genes assigned to this bin (2):
- AUR62017827
- LOC110681928 (mitochondrial import receptor subunit TOM20-like)

Identifier: 23.2.1.5
Parent bin: Protein translocation > mitochondrion > outer mitochondrion membrane TOM translocation system
